One subsystem of ecModel_batch_curated (Yeast-Species-GEMs, ec_Lachancea_fermentati_GEM), a genome-scale metabolic model of Lachancea fermentati: 17 reactions and 9 genes.

1. 2-aceto-2-hydroxybutanoate synthase (arm)
   2-oxobutanoate + H+ + pyruvate -> pmet_r_0016  (mitochondrion)
   Genes: (A0A1G4MF93_LACFM and A0A1G4MA37_LACFM) or A0A1G4MA37_LACFM

2. 2-aceto-2-hydroxybutanoate synthase (No1)
   pmet_r_0016 [mitochondrion] + 1.7253e-05 prot_A0A1G4MA37 [cytoplasm] + 1.7253e-05 prot_A0A1G4MF93 [cytoplasm] -> (S)-2-acetyl-2-hydroxybutanoate [mitochondrion] + carbon dioxide [mitochondrion]
   Genes: A0A1G4MF93_LACFM and A0A1G4MA37_LACFM

3. 2-aceto-2-hydroxybutanoate synthase (No2)
   pmet_r_0016 [mitochondrion] + 1.7253e-05 prot_A0A1G4MA37 [cytoplasm] -> (S)-2-acetyl-2-hydroxybutanoate [mitochondrion] + carbon dioxide [mitochondrion]
   Genes: A0A1G4MA37_LACFM

4. acetolactate synthase (arm)
   H+ + 2 pyruvate -> pmet_r_0097  (mitochondrion)
   Genes: (A0A1G4MF93_LACFM and A0A1G4MA37_LACFM) or A0A1G4MA37_LACFM

5. acetolactate synthase (No1)
   3.4507e-05 prot_A0A1G4MA37 [cytoplasm] + 3.4507e-05 prot_A0A1G4MF93 [cytoplasm] + pmet_r_0097 [mitochondrion] -> 2-acetyllactic acid [mitochondrion] + carbon dioxide [mitochondrion]
   Genes: A0A1G4MF93_LACFM and A0A1G4MA37_LACFM

6. acetolactate synthase (No2)
   3.4507e-05 prot_A0A1G4MA37 [cytoplasm] + pmet_r_0097 [mitochondrion] -> 2-acetyllactic acid [mitochondrion] + carbon dioxide [mitochondrion]
   Genes: A0A1G4MA37_LACFM

7. (R,R)-butanediol dehydrogenase, EC 1.1.1.4
   (R,R)-2,3-butanediol + NAD -> (R)-acetoin + H+ + NADH  (cytoplasm)
   Genes: A0A1G4MCD4_LACFM

8. (R,R)-butanediol dehydrogenase (reversible), EC 1.1.1.4
   (R)-acetoin + H+ + NADH -> (R,R)-2,3-butanediol + NAD  (cytoplasm)
   Genes: A0A1G4MCD4_LACFM

9. 4-aminobutyrate transaminase, EC 2.6.1.19
   2-oxoglutarate + gamma-aminobutyrate -> L-glutamate + succinic semialdehyde  (cytoplasm)
   Genes: A0A1G4MKN8_LACFM

10. glutamate decarboxylase (No1)
   H+ + L-glutamate + 3.6075e-05 prot_A0A1G4MIR8 -> carbon dioxide + gamma-aminobutyrate  (cytoplasm)
   Genes: A0A1G4MIR8_LACFM

11. succinate-semialdehyde dehydrogenase (NADP), EC 1.2.1.16
   H2O + NADP(+) + succinic semialdehyde -> 2 H+ + NADPH + succinate  (cytoplasm)
   Genes: A0A1G4MKC3_LACFM or A0A1G4MAA4_LACFM

12. acetyl-CoA C-acetyltransferase, EC 2.3.1.9
   2 acetyl-CoA -> acetoacetyl-CoA + coenzyme A  (cytoplasm)
   Genes: A0A1G4MJJ4_LACFM

13. acetyl-CoA C-acetyltransferase (reversible), EC 2.3.1.9
   acetoacetyl-CoA + coenzyme A -> 2 acetyl-CoA  (cytoplasm)
   Genes: A0A1G4MJJ4_LACFM

14. hydroxymethylglutaryl CoA synthase (No1)
   acetoacetyl-CoA + acetyl-CoA + H2O + 0.0041646 prot_A0A1G4M8P9 -> 3-hydroxy-3-methylglutaryl-CoA + coenzyme A + H+  (cytoplasm)
   Genes: A0A1G4M8P9_LACFM

15. acetyl-CoA C-acetyltransferase, EC 2.3.1.9
   2 acetyl-CoA -> acetoacetyl-CoA + coenzyme A  (mitochondrion)
   Genes: A0A1G4MJJ4_LACFM

16. acetyl-CoA C-acetyltransferase (reversible), EC 2.3.1.9
   acetoacetyl-CoA + coenzyme A -> 2 acetyl-CoA  (mitochondrion)
   Genes: A0A1G4MJJ4_LACFM

17. hydroxymethylglutaryl CoA synthase (No1)
   acetoacetyl-CoA [mitochondrion] + acetyl-CoA [mitochondrion] + H2O [mitochondrion] + 0.0041646 prot_A0A1G4M8P9 [cytoplasm] -> 3-hydroxy-3-methylglutaryl-CoA [mitochondrion] + coenzyme A [mitochondrion] + H+ [mitochondrion]
   Genes: A0A1G4M8P9_LACFM

Subsystem: Butanoate metabolism